Chorismate biosynthesis in Amycolatopsis lurida NRRL 2430

Class: Metabolic intermediate biosynthesis. Proteins placed by automatic annotation (unreviewed entries).

Sub-pathway: chorismate from D-erythrose 4-phosphate and phosphoenolpyruvate
Step 1 of 7: 3-deoxy-7-phosphoheptulonate synthase (EC 2.5.1.54). Genes: BB31_37915 (A0A2P2FHC3), BB31_32110 (A0A2P2FKD7), BB31_23645 (A0A2P2FPT0), BB31_20570 (A0A2P2FRH3), BB31_04325 (A0A2P2FZN7)
  D-erythrose 4-phosphate + phosphoenolpyruvate + H2O = 7-phospho-2-dehydro-3-deoxy-D-arabino-heptonate + phosphate [RHEA:14717]
Step 2 of 7: 3-dehydroquinate synthase (EC 4.2.3.4). Genes: aroB (BB31_16350, A0A2P2FTL4)
  7-phospho-2-dehydro-3-deoxy-D-arabino-heptonate = 3-dehydroquinate + phosphate [RHEA:21968]
Step 3 of 7: 3-dehydroquinate dehydratase (EC 4.2.1.10). Genes: aroQ (BB31_16355, A0A2P2FTP0)
  3-dehydroquinate = 3-dehydroshikimate + H2O [RHEA:21096]
Step 4 of 7: shikimate dehydrogenase (NADP(+)) (EC 1.1.1.25). Genes: aroE (BB31_27110, A0A2P2FMW1)
  shikimate + NADP(+) = 3-dehydroshikimate + NADPH + H(+) [RHEA:17737]
Step 5 of 7: shikimate kinase (EC 2.7.1.71). Genes: aroK (BB31_16340, A0A2P2FTL9)
  shikimate + ATP = 3-phosphoshikimate + ADP + H(+) [RHEA:13121]
Step 6 of 7: 3-phosphoshikimate 1-carboxyvinyltransferase (EC 2.5.1.19). Genes: aroA (BB31_37490, A0A2P2FHH3), aroA (BB31_10430, A0A2P2FX19)
  3-phosphoshikimate + phosphoenolpyruvate = 5-O-(1-carboxyvinyl)-3-phosphoshikimate + phosphate [RHEA:21256]
Step 7 of 7: chorismate synthase (EC 4.2.3.5). Genes: aroC (BB31_16335, A0A2P2FTM4)
  5-O-(1-carboxyvinyl)-3-phosphoshikimate = chorismate + phosphate [RHEA:21020]
